Protoheme biosynthesis in Deminuibacter soli

Class: Porphyrin-containing compound metabolism. Proteins placed by automatic annotation (unreviewed entries).

Sub-pathway: protoheme from protoporphyrin-IX
Step 1 of 1: protoporphyrin ferrochelatase (EC 4.98.1.1); coproporphyrin ferrochelatase (EC 4.99.1.9). Genes: hemH (DXN05_01760, A0A3E1NP71)
  heme b + 2 H(+) = protoporphyrin IX + Fe(2+) [RHEA:22584]
  Fe-coproporphyrin III + 2 H(+) = coproporphyrin III + Fe(2+) [RHEA:49572]
